Biosynthesis of antibiotics in Naumovozyma castellii (part 2 of 2)
Subsystem of ecModel (Yeast-Species-GEMs, ec_Naumovozyma_castellii_GEM), a genome-scale metabolic model of Naumovozyma castellii. It holds 382 reactions and 200 genes.

212. acetyl-CoA C-acyltransferase (myristoyl-CoA), EC 2.3.1.16
   3-oxopalmitoyl-CoA + CoA → acetyl-CoA + myristoyl-CoA  (peroxisome)
   Genes: POT1 [Naumovozyma_castellii@Seq_3382]

213. acetyl-CoA C-acyltransferase (lauroyl-CoA), EC 2.3.1.16
   3-oxotetradecanoyl-CoA + CoA → acetyl-CoA + lauroyl-CoA  (peroxisome)
   Genes: POT1 [Naumovozyma_castellii@Seq_3382]

214. acetyl-CoA C-acyltransferase (octanoyl-CoA), EC 2.3.1.16
   3-oxodecanoyl-CoA + CoA → acetyl-CoA + octanoyl-CoA  (peroxisome)
   Genes: POT1 [Naumovozyma_castellii@Seq_3382]

215. acetyl-CoA C-acyltransferase (decanoyl-CoA), EC 2.3.1.16
   3-oxolauroyl-CoA + CoA → acetyl-CoA + decanoyl-CoA  (peroxisome)
   Genes: POT1 [Naumovozyma_castellii@Seq_3382]

216. acetyl-CoA synthetase nuclear, EC 6.2.1.1
   acetate + ATP + CoA → acetyl-CoA + AMP + diphosphate  (nucleus)
   Genes: ACS2 [YLR153C]

217. homocitrate synthase, EC 2.3.3.14
   2-oxoglutarate + acetyl-CoA + H2O → CoA + H+ + homocitrate  (nucleus)
   Genes: NCAS0E03640 [G0VG15_NAUCC] or LYS20 [YDL182W]

218. adenosine monophosphate deaminase, EC 3.5.4.6
   AMP + H+ + H2O → ammonium + IMP  (cytoplasm)
   Genes: AMD1 [G0VJB6_NAUCC]

219. mitochondrial alcohol dehydrogenase, EC 1.1.1.1
   acetaldehyde + H+ + NADH → ethanol + NAD  (mitochondrion)
   Genes: ADH3 [G0VK69_NAUCC]

220. aldehyde dehydrogenase (2-methylbutanol, NAD), EC 1.1.1.1
   2-methylbutanal + H+ + NADH → 2-methylbutanol + NAD  (mitochondrion)
   Genes: ADH3 [G0VK69_NAUCC]

221. aldehyde dehydrogenase (2-phenylethanol, NAD), EC 1.1.1.1
   H+ + NADH + phenylacetaldehyde → 2-phenylethanol + NAD  (mitochondrion)
   Genes: ADH3 [G0VK69_NAUCC]

222. aldehyde dehydrogenase (2-phenylethanol, NADP), EC 1.1.1.2
   H+ + NADPH + phenylacetaldehyde → 2-phenylethanol + NADP(+)  (cytoplasm)
   Genes: NCAS0C03020 [G0VCT2_NAUCC] or ADH6 [YMR318C]

223. aldehyde dehydrogenase (acetylaldehyde, NAD), EC 1.2.1.5
   acetaldehyde + H2O + NAD → acetate + 2 H+ + NADH  (mitochondrion)
   Genes: ALD4 [YOR374W]

224. acetyl-CoA synthetase (No1)
   acetate [mitochondrion] + ATP [mitochondrion] + CoA [mitochondrion] + 4.1708e-06 prot_G0VBT2 [cytoplasm] → acetyl-CoA [mitochondrion] + AMP [mitochondrion] + diphosphate [mitochondrion]
   Genes: NCAS0B03240 [G0VBT2_NAUCC]

225. acetyl-CoA C-acetyltransferase, EC 2.3.1.9
   2 acetyl-CoA → acetoacetyl-CoA + CoA  (mitochondrion)
   Genes: ERG10 [G0VCN0_NAUCC]

226. acetyl-CoA C-acetyltransferase (reversible), EC 2.3.1.9
   acetoacetyl-CoA + CoA → 2 acetyl-CoA  (mitochondrion)
   Genes: ERG10 [G0VCN0_NAUCC]

227. citrate synthase, EC 2.3.3.1
   acetyl-CoA + H2O + oxaloacetate → citrate + CoA + H+  (mitochondrion)
   Genes: CIT1 [G0VDD3_NAUCC] or CIT3 [G0VAN3_NAUCC]

228. citrate to cis-aconitate(3-), EC 4.2.1.3
   citrate → cis-aconitate + H2O  (mitochondrion)
   Genes: ACO1 [YLR304C]

229. cis-aconitate(3-) to isocitrate, EC 4.2.1.3
   cis-aconitate + H2O → isocitrate  (mitochondrion)
   Genes: ACO1 [YLR304C]

230. isocitrate dehydrogenase (NAD+), EC 1.1.1.41
   isocitrate + NAD → 2-oxoglutarate + CO2 + NADH  (mitochondrion)
   Genes: IDH1 [G0V9U6_NAUCC] and IDH2 [G0VJ56_NAUCC]

231. homocitrate synthase, EC 2.3.3.14
   2-oxoglutarate + acetyl-CoA + H2O → CoA + H+ + homocitrate  (mitochondrion)
   Genes: NCAS0E03640 [G0VG15_NAUCC] or LYS20 [YDL182W]

232. 2-methylcitrate dehydratase (No1)
   homocitrate [mitochondrion] + 0.00011111 prot_G0VBM4 [cytoplasm] → but-1-ene-1,2,4-tricarboxylic acid [mitochondrion] + H2O [mitochondrion]
   Genes: LYS4 [G0VBM4_NAUCC]

233. homoacontinate hydratase (arm)
   but-1-ene-1,2,4-tricarboxylic acid + H2O → pmet_r_0542  (mitochondrion)
   Genes: ACO2 [G0VG80_NAUCC] or LYS4 [G0VBM4_NAUCC]

234. homoacontinate hydratase (No1)
   pmet_r_0542 [mitochondrion] + 0.00037037 prot_G0VG80 [cytoplasm] → homoisocitrate [mitochondrion]
   Genes: ACO2 [G0VG80_NAUCC]

235. homoisocitrate dehydrogenase, EC 1.1.1.87
   homoisocitrate + NAD → 2-oxoadipic acid + CO2 + H+ + NADH  (mitochondrion)
   Genes: LYS12 [G0V9U2_NAUCC]

236. homoacontinate hydratase (reversible) (arm)
   homoisocitrate → pmet_r_0542_REV  (mitochondrion)
   Genes: ACO2 [G0VG80_NAUCC] or LYS4 [G0VBM4_NAUCC]

237. homoacontinate hydratase (reversible) (No1)
   1.382e-10 prot_G0VG80 [cytoplasm] + pmet_r_0542_REV [mitochondrion] → but-1-ene-1,2,4-tricarboxylic acid [mitochondrion] + H2O [mitochondrion]
   Genes: ACO2 [G0VG80_NAUCC]

238. 2-methylcitrate dehydratase (reversible) (No1)
   but-1-ene-1,2,4-tricarboxylic acid [mitochondrion] + H2O [mitochondrion] + 0.00011111 prot_G0VBM4 [cytoplasm] → homocitrate [mitochondrion]
   Genes: LYS4 [G0VBM4_NAUCC]

239. homoacontinate hydratase (reversible) (No2)
   0.00011111 prot_G0VBM4 [cytoplasm] + pmet_r_0542_REV [mitochondrion] → but-1-ene-1,2,4-tricarboxylic acid [mitochondrion] + H2O [mitochondrion]
   Genes: LYS4 [G0VBM4_NAUCC]

240. homoacontinate hydratase (No2)
   0.00011111 prot_G0VBM4 [cytoplasm] + pmet_r_0542 [mitochondrion] → homoisocitrate [mitochondrion]
   Genes: LYS4 [G0VBM4_NAUCC]

241. isoleucine transaminase (No1)
   2-oxoglutarate [mitochondrion] + L-isoleucine [mitochondrion] + 2.584e-07 prot_G0VL14 [cytoplasm] → (S)-3-methyl-2-oxopentanoate [mitochondrion] + L-glutamate [mitochondrion]
   Genes: BAT1 [G0VL14_NAUCC]

242. isoleucine transaminase (reversible) (No1)
   (S)-3-methyl-2-oxopentanoate [mitochondrion] + L-glutamate [mitochondrion] + 2.584e-07 prot_G0VL14 [cytoplasm] → 2-oxoglutarate [mitochondrion] + L-isoleucine [mitochondrion]
   Genes: BAT1 [G0VL14_NAUCC]

243. L-erythro-4-hydroxyglutamate:2-oxoglutarate aminotransferase (No1)
   2-oxoglutarate [mitochondrion] + erythro-4-hydroxy-L-glutamic acid [mitochondrion] + 8.6266e-07 prot_G0V6N5 [cytoplasm] → 4-hydroxy-2-oxoglutarate [mitochondrion] + L-glutamate [mitochondrion]
   Genes: AAT1 [G0V6N5_NAUCC]

244. acteylornithine transaminase, EC 2.6.1.11
   2-acetamido-5-oxopentanoate + L-glutamate → 2-oxoglutarate + N(2)-acetyl-L-ornithine  (mitochondrion)
   Genes: ARG8 [G0VD67_NAUCC]

245. leucine transaminase (No1)
   2-oxoglutarate [mitochondrion] + L-leucine [mitochondrion] + 3.0933e-07 prot_G0VL14 [cytoplasm] → 4-methyl-2-oxopentanoate [mitochondrion] + L-glutamate [mitochondrion]
   Genes: BAT1 [G0VL14_NAUCC]

246. leucine transaminase (reversible) (No1)
   4-methyl-2-oxopentanoate [mitochondrion] + L-glutamate [mitochondrion] + 2.584e-07 prot_G0VL14 [cytoplasm] → 2-oxoglutarate [mitochondrion] + L-leucine [mitochondrion]
   Genes: BAT1 [G0VL14_NAUCC]

247. oxoglutarate dehydrogenase (lipoamide) (No1)
   2-oxoglutarate [mitochondrion] + H+ [mitochondrion] + lipoamide [mitochondrion] + 4.2801e-07 prot_G0VKJ3 [cytoplasm] + 4.2801e-07 prot_G0V9W9 [cytoplasm] + 4.2801e-07 prot_G0VBW9 [cytoplasm] → CO2 [mitochondrion] + S(8)-succinyldihydrolipoamide [mitochondrion]
   Genes: KGD2 [G0VBW9_NAUCC] and NCAS0J00500 [G0VKJ3_NAUCC] and KGD1 [G0V9W9_NAUCC]

248. oxoglutarate dehydrogenase (dihydrolipoamide S-succinyltransferase) (No1)
   CoA [mitochondrion] + S(8)-succinyldihydrolipoamide [mitochondrion] + 3.0899e-07 prot_G0VKJ3 [cytoplasm] + 3.0899e-07 prot_G0V9W9 [cytoplasm] + 3.0899e-07 prot_G0VBW9 [cytoplasm] → dihydrolipoamide [mitochondrion] + succinyl-CoA [mitochondrion]
   Genes: KGD2 [G0VBW9_NAUCC] and NCAS0J00500 [G0VKJ3_NAUCC] and KGD1 [G0V9W9_NAUCC]

249. glycine-cleavage complex (lipoamide) (arm)
   dihydrolipoamide + NAD → pmet_r_0505  (mitochondrion)
   Genes: (GCV3 [G0V763_NAUCC] and GCV1 [G0V801_NAUCC] and NCAS0J00500 [G0VKJ3_NAUCC] and GCV2 [G0VEH3_NAUCC]) or (KGD2 [G0VBW9_NAUCC] and NCAS0J00500 [G0VKJ3_NAUCC] and KGD1 [G0V9W9_NAUCC])

250. glycine-cleavage complex (lipoamide) (No1)
   3.0899e-07 prot_G0V763 [cytoplasm] + 3.0899e-07 prot_G0V801 [cytoplasm] + 3.0899e-07 prot_G0VEH3 [cytoplasm] + 3.0899e-07 prot_G0VKJ3 [cytoplasm] + pmet_r_0505 [mitochondrion] → H+ [mitochondrion] + lipoamide [mitochondrion] + NADH [mitochondrion]
   Genes: GCV3 [G0V763_NAUCC] and GCV1 [G0V801_NAUCC] and NCAS0J00500 [G0VKJ3_NAUCC] and GCV2 [G0VEH3_NAUCC]

251. glycine-cleavage complex (lipoamide) (No1)
   H+ [mitochondrion] + L-glycine [mitochondrion] + lipoamide [mitochondrion] + 4.2801e-07 prot_G0V763 [cytoplasm] + 4.2801e-07 prot_G0V801 [cytoplasm] + 4.2801e-07 prot_G0VEH3 [cytoplasm] + 4.2801e-07 prot_G0VKJ3 [cytoplasm] → CO2 [mitochondrion] + S(8)-aminomethyldihydrolipoamide [mitochondrion]
   Genes: GCV3 [G0V763_NAUCC] and GCV1 [G0V801_NAUCC] and NCAS0J00500 [G0VKJ3_NAUCC] and GCV2 [G0VEH3_NAUCC]

252. glycine-cleavage system (lipoamide) (No1)
   S(8)-aminomethyldihydrolipoamide [mitochondrion] + THF [mitochondrion] + 3.0899e-07 prot_G0V763 [cytoplasm] + 3.0899e-07 prot_G0V801 [cytoplasm] + 3.0899e-07 prot_G0VEH3 [cytoplasm] + 3.0899e-07 prot_G0VKJ3 [cytoplasm] → 5,10-methylenetetrahydrofolate [mitochondrion] + ammonium [mitochondrion] + dihydrolipoamide [mitochondrion]
   Genes: GCV3 [G0V763_NAUCC] and GCV1 [G0V801_NAUCC] and NCAS0J00500 [G0VKJ3_NAUCC] and GCV2 [G0VEH3_NAUCC]

253. glycine hydroxymethyltransferase (reversible) (No1)
   5,10-methylenetetrahydrofolate [mitochondrion] + H2O [mitochondrion] + L-glycine [mitochondrion] + 1.7581e-05 prot_G0VA89 [cytoplasm] → L-serine [mitochondrion] + THF [mitochondrion]
   Genes: SHM1 [G0VA89_NAUCC]

254. glycine hydroxymethyltransferase (No1)
   L-serine [mitochondrion] + THF [mitochondrion] + 1.8519e-05 prot_G0VA89 [cytoplasm] → 5,10-methylenetetrahydrofolate [mitochondrion] + H2O [mitochondrion] + L-glycine [mitochondrion]
   Genes: SHM1 [G0VA89_NAUCC]

255. glycine cleavage system (No1)
   L-glycine [mitochondrion] + NAD [mitochondrion] + THF [mitochondrion] + 3.0899e-07 prot_G0V763 [cytoplasm] + 3.0899e-07 prot_G0V801 [cytoplasm] + 3.0899e-07 prot_G0VEH3 [cytoplasm] + 3.0899e-07 prot_G0VKJ3 [cytoplasm] → 5,10-methylenetetrahydrofolate [mitochondrion] + ammonium [mitochondrion] + CO2 [mitochondrion] + NADH [mitochondrion]
   Genes: GCV3 [G0V763_NAUCC] and GCV1 [G0V801_NAUCC] and NCAS0J00500 [G0VKJ3_NAUCC] and GCV2 [G0VEH3_NAUCC]

256. glycine-cleavage complex (lipoylprotein) (No1)
   H+ [mitochondrion] + L-glycine [mitochondrion] + lipoylprotein [mitochondrion] + 3.0899e-07 prot_G0V763 [cytoplasm] + 3.0899e-07 prot_G0V801 [cytoplasm] + 3.0899e-07 prot_G0VEH3 [cytoplasm] + 3.0899e-07 prot_G0VKJ3 [cytoplasm] → CO2 [mitochondrion] + S(8)-aminomethyldihydrolipoylprotein [mitochondrion]
   Genes: GCV3 [G0V763_NAUCC] and GCV1 [G0V801_NAUCC] and NCAS0J00500 [G0VKJ3_NAUCC] and GCV2 [G0VEH3_NAUCC]

257. glycine-cleavage complex (lipoylprotein) (No1)
   S(8)-aminomethyldihydrolipoylprotein [mitochondrion] + THF [mitochondrion] + 3.0899e-07 prot_G0V763 [cytoplasm] + 3.0899e-07 prot_G0V801 [cytoplasm] + 3.0899e-07 prot_G0VEH3 [cytoplasm] + 3.0899e-07 prot_G0VKJ3 [cytoplasm] → 5,10-methylenetetrahydrofolate [mitochondrion] + ammonium [mitochondrion] + dihydrolipoylprotein [mitochondrion]
   Genes: GCV3 [G0V763_NAUCC] and GCV1 [G0V801_NAUCC] and NCAS0J00500 [G0VKJ3_NAUCC] and GCV2 [G0VEH3_NAUCC]

258. glycine-cleavage complex (lipoylprotein) (No1)
   dihydrolipoylprotein [mitochondrion] + NAD [mitochondrion] + 3.0899e-07 prot_G0V763 [cytoplasm] + 3.0899e-07 prot_G0V801 [cytoplasm] + 3.0899e-07 prot_G0VEH3 [cytoplasm] + 3.0899e-07 prot_G0VKJ3 [cytoplasm] → H+ [mitochondrion] + lipoylprotein [mitochondrion] + NADH [mitochondrion]
   Genes: GCV3 [G0V763_NAUCC] and GCV1 [G0V801_NAUCC] and NCAS0J00500 [G0VKJ3_NAUCC] and GCV2 [G0VEH3_NAUCC]

259. glycine-cleavage complex (lipoamide) (No2)
   3.0899e-07 prot_G0VKJ3 [cytoplasm] + pmet_r_0505 [mitochondrion] + 3.0899e-07 prot_G0V9W9 [cytoplasm] + 3.0899e-07 prot_G0VBW9 [cytoplasm] → H+ [mitochondrion] + lipoamide [mitochondrion] + NADH [mitochondrion]
   Genes: KGD2 [G0VBW9_NAUCC] and NCAS0J00500 [G0VKJ3_NAUCC] and KGD1 [G0V9W9_NAUCC]

260. succinate-CoA ligase (ADP-forming) (No1)
   ADP [mitochondrion] + phosphate [mitochondrion] + succinyl-CoA [mitochondrion] + 1.382e-06 prot_G0VG31 [cytoplasm] + 1.382e-06 prot_G0VJ61 [cytoplasm] → ATP [mitochondrion] + CoA [mitochondrion] + succinate [mitochondrion]
   Genes: LSC2 [G0VG31_NAUCC] and LSC1 [G0VJ61_NAUCC]

261. succinate dehydrogenase (ubiquinone-6) (arm)
   succinate + ubiquinone-6 → pmet_r_1021  (mitochondrion)
   Genes: (SDH4 [G0VBS2_NAUCC] and YJL045W and SDH3 [G0V686_NAUCC] and SDH2 [G0VDL6_NAUCC]) or (SDH4 [G0VBS2_NAUCC] and SDH3 [G0V686_NAUCC] and SDH1 [G0VGU5_NAUCC] and SDH2 [G0VDL6_NAUCC]) or (SHH4 [YLR164W] and YJL045W and SDH3 [G0V686_NAUCC] and SDH2 [G0VDL6_NAUCC])

262. succinate dehydrogenase (ubiquinone-6) (No1)
   pmet_r_1021 [mitochondrion] + 1.6633e-06 prot_G0V686 [cytoplasm] + 1.6633e-06 prot_G0VBS2 [cytoplasm] + 1.6633e-06 prot_G0VDL6 [cytoplasm] → fumarate [mitochondrion] + ubiquinol-6 [mitochondrion]
   Genes: SDH4 [G0VBS2_NAUCC] and SDH3 [G0V686_NAUCC] and SDH2 [G0VDL6_NAUCC]

263. fumarase, EC 4.2.1.2
   fumarate + H2O → (S)-malate  (mitochondrion)
   Genes: FUM1 [G0VE52_NAUCC]

264. fumarase (reversible), EC 4.2.1.2
   (S)-malate → fumarate + H2O  (mitochondrion)
   Genes: FUM1 [G0VE52_NAUCC]

265. succinate dehydrogenase (ubiquinone-6) (reversible) (arm)
   fumarate + ubiquinol-6 → pmet_r_1021_REV  (mitochondrion)
   Genes: (SDH4 [G0VBS2_NAUCC] and YJL045W and SDH3 [G0V686_NAUCC] and SDH2 [G0VDL6_NAUCC]) or (SDH4 [G0VBS2_NAUCC] and SDH3 [G0V686_NAUCC] and SDH1 [G0VGU5_NAUCC] and SDH2 [G0VDL6_NAUCC]) or (SHH4 [YLR164W] and YJL045W and SDH3 [G0V686_NAUCC] and SDH2 [G0VDL6_NAUCC])

266. succinate dehydrogenase (ubiquinone-6) (reversible) (No1)
   4.6296e-06 prot_G0V686 [cytoplasm] + 4.6296e-06 prot_G0VBS2 [cytoplasm] + 4.6296e-06 prot_G0VDL6 [cytoplasm] + pmet_r_1021_REV [mitochondrion] → succinate [mitochondrion] + ubiquinone-6 [mitochondrion]
   Genes: SDH4 [G0VBS2_NAUCC] and SDH3 [G0V686_NAUCC] and SDH2 [G0VDL6_NAUCC]

267. succinate dehydrogenase (ubiquinone-6) (reversible) (No2)
   4.6296e-06 prot_G0V686 [cytoplasm] + 4.6296e-06 prot_G0VBS2 [cytoplasm] + 4.6296e-06 prot_G0VDL6 [cytoplasm] + 4.6296e-06 prot_G0VGU5 [cytoplasm] + pmet_r_1021_REV [mitochondrion] → succinate [mitochondrion] + ubiquinone-6 [mitochondrion]
   Genes: SDH4 [G0VBS2_NAUCC] and SDH3 [G0V686_NAUCC] and SDH1 [G0VGU5_NAUCC] and SDH2 [G0VDL6_NAUCC]

268. succinate dehydrogenase (ubiquinone-6) (reversible) (No3)
   4.6296e-06 prot_G0V686 [cytoplasm] + 4.6296e-06 prot_G0VDL6 [cytoplasm] + pmet_r_1021_REV [mitochondrion] → succinate [mitochondrion] + ubiquinone-6 [mitochondrion]
   Genes: SDH3 [G0V686_NAUCC] and SDH2 [G0VDL6_NAUCC]

269. malate dehydrogenase (No1)
   (S)-malate [mitochondrion] + NAD [mitochondrion] + 1.5432e-05 prot_G0VJG3 [cytoplasm] → H+ [mitochondrion] + NADH [mitochondrion] + oxaloacetate [mitochondrion]
   Genes: MDH1 [G0VJG3_NAUCC]

270. 2-methylcitrate synthase, EC 2.3.3.1
   H2O + oxaloacetate + propionyl-CoA → 2-methylcitrate + CoA + H+  (mitochondrion)
   Genes: CIT3 [G0VAN3_NAUCC]

271. aspartate transaminase (No1)
   L-glutamate [mitochondrion] + oxaloacetate [mitochondrion] + 4.8393e-07 prot_G0V6N5 [cytoplasm] → 2-oxoglutarate [mitochondrion] + L-aspartate [mitochondrion]
   Genes: AAT1 [G0V6N5_NAUCC]

272. valine transaminase, mitochondiral (No1)
   2-oxoglutarate [mitochondrion] + L-valine [mitochondrion] + 2.2474e-07 prot_G0VL14 [cytoplasm] → 3-methyl-2-oxobutanoate [mitochondrion] + L-glutamate [mitochondrion]
   Genes: BAT1 [G0VL14_NAUCC]

273. valine transaminase, mitochondiral (reversible) (No1)
   3-methyl-2-oxobutanoate [mitochondrion] + L-glutamate [mitochondrion] + 2.584e-07 prot_G0VL14 [cytoplasm] → 2-oxoglutarate [mitochondrion] + L-valine [mitochondrion]
   Genes: BAT1 [G0VL14_NAUCC]

274. N-acteylglutamate synthase (arm)
   acetyl-CoA + L-glutamate → pmet_r_0761  (mitochondrion)
   Genes: ARG2 [G0V7P0_NAUCC] or ARG7 [G0V7C5_NAUCC]

275. N-acteylglutamate synthase (No1)
   pmet_r_0761 [mitochondrion] + 1.1273e-06 prot_G0V7P0 [cytoplasm] → CoA [mitochondrion] + H+ [mitochondrion] + N-acetyl-L-glutamate [mitochondrion]
   Genes: ARG2 [G0V7P0_NAUCC]

276. acetylglutamate kinase, EC 1.2.1.38, 2.7.2.8
   ATP + N-acetyl-L-glutamate → ADP + N-acetyl-L-gamma-glutamyl phosphate  (mitochondrion)
   Genes: ARG5,6 [G0VFX8_NAUCC]

277. N-acetyl-g-glutamyl-phosphate reductase, EC 1.2.1.38, 2.7.2.8
   H+ + N-acetyl-L-gamma-glutamyl phosphate + NADPH → 2-acetamido-5-oxopentanoate + NADP(+) + phosphate  (mitochondrion)
   Genes: ARG5,6 [G0VFX8_NAUCC]

278. aldehyde dehydrogenase (acetylaldehyde, NADP), EC 1.2.1.5
   acetaldehyde + H2O + NADP(+) → acetate + 2 H+ + NADPH  (mitochondrion)
   Genes: ALD5 [G0VCK2_NAUCC] or ALD4 [YOR374W]

279. aldehyde dehydrogenase (indole-3-acetaldehyde, NADP), EC 1.2.1.5
   H2O + indol-3-ylacetaldehyde + NADP(+) → 2 H+ + indole-3-acetate + NADPH  (mitochondrion)
   Genes: ALD5 [G0VCK2_NAUCC] or ALD4 [YOR374W]

280. isocitrate dehydrogenase (No1)
   isocitrate [mitochondrion] + NADP(+) [mitochondrion] + 4.7646e-06 prot_G0V5S1 [cytoplasm] → 2-oxoglutarate [mitochondrion] + CO2 [mitochondrion] + NADPH [mitochondrion]
   Genes: IDP1 [G0V5S1_NAUCC]

281. N-acteylglutamate synthase (reversible) (arm)
   CoA + H+ + N-acetyl-L-glutamate → pmet_r_0761_REV  (mitochondrion)
   Genes: ARG2 [G0V7P0_NAUCC] or ARG7 [G0V7C5_NAUCC]

282. N-acteylglutamate synthase (reversible) (No1)
   1.1273e-06 prot_G0V7P0 [cytoplasm] + pmet_r_0761_REV [mitochondrion] → acetyl-CoA [mitochondrion] + L-glutamate [mitochondrion]
   Genes: ARG2 [G0V7P0_NAUCC]

283. hydroxymethylglutaryl CoA synthase (No1)
   acetoacetyl-CoA [mitochondrion] + acetyl-CoA [mitochondrion] + H2O [mitochondrion] + 0.0041646 prot_G0VBZ8 [cytoplasm] → 3-hydroxy-3-methylglutaryl-CoA [mitochondrion] + CoA [mitochondrion] + H+ [mitochondrion]
   Genes: ERG13 [G0VBZ8_NAUCC]

284. ornithine transacetylase (No1)
   L-glutamate [mitochondrion] + N(2)-acetyl-L-ornithine [mitochondrion] + 1.1273e-06 prot_G0V7C5 [cytoplasm] → N-acetyl-L-glutamate [mitochondrion] + ornithine [mitochondrion]
   Genes: ARG7 [G0V7C5_NAUCC]

285. N-acteylglutamate synthase (reversible) (No2)
   1.1273e-06 prot_G0V7C5 [cytoplasm] + pmet_r_0761_REV [mitochondrion] → acetyl-CoA [mitochondrion] + L-glutamate [mitochondrion]
   Genes: ARG7 [G0V7C5_NAUCC]

286. N-acteylglutamate synthase (No2)
   pmet_r_0761 [mitochondrion] + 1.1273e-06 prot_G0V7C5 [cytoplasm] → CoA [mitochondrion] + H+ [mitochondrion] + N-acetyl-L-glutamate [mitochondrion]
   Genes: ARG7 [G0V7C5_NAUCC]

287. malate dehydrogenase (reversible) (No1)
   H+ [mitochondrion] + NADH [mitochondrion] + oxaloacetate [mitochondrion] + 6.101e-08 prot_G0VJG3 [cytoplasm] → (S)-malate [mitochondrion] + NAD [mitochondrion]
   Genes: MDH1 [G0VJG3_NAUCC]

288. succinate dehydrogenase (ubiquinone-6) (No2)
   pmet_r_1021 [mitochondrion] + 1.6633e-06 prot_G0V686 [cytoplasm] + 1.6633e-06 prot_G0VBS2 [cytoplasm] + 1.6633e-06 prot_G0VDL6 [cytoplasm] + 1.6633e-06 prot_G0VGU5 [cytoplasm] → fumarate [mitochondrion] + ubiquinol-6 [mitochondrion]
   Genes: SDH4 [G0VBS2_NAUCC] and SDH3 [G0V686_NAUCC] and SDH1 [G0VGU5_NAUCC] and SDH2 [G0VDL6_NAUCC]

289. succinate dehydrogenase (ubiquinone-6) (No3)
   pmet_r_1021 [mitochondrion] + 1.6633e-06 prot_G0V686 [cytoplasm] + 1.6633e-06 prot_G0VDL6 [cytoplasm] → fumarate [mitochondrion] + ubiquinol-6 [mitochondrion]
   Genes: SDH3 [G0V686_NAUCC] and SDH2 [G0VDL6_NAUCC]

290. cis-aconitate(3-) to isocitrate (reversible), EC 4.2.1.3
   isocitrate → cis-aconitate + H2O  (mitochondrion)
   Genes: ACO1 [YLR304C]

291. citrate to cis-aconitate(3-) (reversible), EC 4.2.1.3
   cis-aconitate + H2O → citrate  (mitochondrion)
   Genes: ACO1 [YLR304C]

292. aldehyde dehydrogenase (indole-3-acetaldehyde, NAD), EC 1.2.1.5
   H2O + indol-3-ylacetaldehyde + NAD → 2 H+ + indole-3-acetate + NADH  (mitochondrion)
   Genes: ALD4 [YOR374W]

293. aldehyde dehydrogenase (isoamyl alcohol, NAD), EC 1.1.1.1
   3-methylbutanal + H+ + NADH → isoamylol + NAD  (mitochondrion)
   Genes: ADH3 [G0VK69_NAUCC]

294. aldehyde dehydrogenase (isobutyl alcohol, NAD), EC 1.1.1.1
   H+ + isobutyraldehyde + NADH → isobutanol + NAD  (mitochondrion)
   Genes: ADH3 [G0VK69_NAUCC]

295. aldehyde dehydrogenase (tryptophol, NAD), EC 1.1.1.1
   H+ + indol-3-ylacetaldehyde + NADH → NAD + tryptophol  (mitochondrion)
   Genes: ADH3 [G0VK69_NAUCC]

296. Aminobutyraldehyde dehydrogenase, EC 1.2.1.5
   4-aminobutanal + H2O + NAD → gamma-aminobutyrate + 2 H+ + NADH  (mitochondrion)
   Genes: ALD4 [YOR374W]

297. C-s24 sterol reductase, EC 1.3.1.71
   ergosta-5,7,22,24(28)-tetraen-3beta-ol + H+ + NADPH → ergosterol + NADP(+)  (endoplasmic reticulum)
   Genes: ERG4 [G0V620_NAUCC]

298. catalase, EC 1.11.1.6
   2 hydrogen peroxide → 2 H2O + oxygen  (cytoplasm)
   Genes: CTT1 [G0VFC3_NAUCC]

299. cysteine synthase, EC 2.5.1.47, 2.5.1.49
   hydrogen sulfide + O-acetyl-L-serine → acetate + H+ + L-cysteine  (cytoplasm)
   Genes: MET17 [G0V6P3_NAUCC]

300. isocitrate dehydrogenase (NADP+), peroxisomal, EC 1.1.1.42
   isocitrate + NADP(+) → 2-oxoglutarate + CO2 + NADPH  (peroxisome)
   Genes: IDP3 [YNL009W]

301. aspartate transaminase (No1)
   2-oxoglutarate [peroxisome] + L-aspartate [peroxisome] + 8.6266e-07 prot_G0V683 [cytoplasm] → L-glutamate [peroxisome] + oxaloacetate [peroxisome]
   Genes: AAT2 [G0V683_NAUCC]

302. tyrosine transaminase (No1)
   3-(4-hydroxyphenyl)pyruvate [peroxisome] + L-glutamate [peroxisome] + 1.9841e-05 prot_G0V683 [cytoplasm] → 2-oxoglutarate [peroxisome] + L-tyrosine [peroxisome]
   Genes: AAT2 [G0V683_NAUCC]

303. L-erythro-4-hydroxyglutamate:2-oxoglutarate aminotransferase (No1)
   2-oxoglutarate [peroxisome] + erythro-4-hydroxy-L-glutamic acid [peroxisome] + 8.6266e-07 prot_G0V683 [cytoplasm] → 4-hydroxy-2-oxoglutarate [peroxisome] + L-glutamate [peroxisome]
   Genes: AAT2 [G0V683_NAUCC]

304. aspartate transaminase (reversible) (No1)
   L-glutamate [peroxisome] + oxaloacetate [peroxisome] + 4.8393e-07 prot_G0V683 [cytoplasm] → 2-oxoglutarate [peroxisome] + L-aspartate [peroxisome]
   Genes: AAT2 [G0V683_NAUCC]

305. malate dehydrogenase, peroxisomal (reversible) (No1)
   H+ [peroxisome] + NADH [peroxisome] + oxaloacetate [peroxisome] + 6.101e-08 prot_G0V668 [cytoplasm] → (S)-malate [peroxisome] + NAD [peroxisome]
   Genes: MDH3 [G0V668_NAUCC]

306. malate dehydrogenase, peroxisomal (No1)
   (S)-malate [peroxisome] + NAD [peroxisome] + 1.5432e-05 prot_G0V668 [cytoplasm] → H+ [peroxisome] + NADH [peroxisome] + oxaloacetate [peroxisome]
   Genes: MDH3 [G0V668_NAUCC]

307. L-allo-threonine aldolase, EC 4.1.2.48
   L-allothreonine → acetaldehyde + L-glycine  (cytoplasm)
   Genes: GLY1 [G0V8R2_NAUCC]

308. L-threonine deaminase, EC 4.3.1.17, 4.3.1.19
   L-threonine → 2-oxobutanoate + ammonium  (cytoplasm)
   Genes: NCAS0A15330 [G0V9E0_NAUCC]

309. phosphoribosylanthranilate isomerase, EC 5.3.1.24
   N-(5-phospho-beta-D-ribosyl)anthranilate → 1-(2-carboxyphenylamino)-1-deoxy-D-ribulose 5-phosphate  (cytoplasm)
   Genes: TRP1 [G0VFE4_NAUCC]

310. indole-3-glycerol-phosphate synthase, EC 4.1.1.48, 4.1.3.27
   1-(2-carboxyphenylamino)-1-deoxy-D-ribulose 5-phosphate + H+ → 1-C-(indol-3-yl)glycerol 3-phosphate + CO2 + H2O  (cytoplasm)
   Genes: TRP3 [G0VHD7_NAUCC]

311. squalene epoxidase (NAD), EC 1.14.14.17
   H+ + NADH + oxygen + squalene → (S)-2,3-epoxysqualene + H2O + NAD  (endoplasmic reticulum)
   Genes: ERG1 [G0V703_NAUCC]

312. squalene epoxidase (NADP), EC 1.14.14.17
   H+ + NADPH + oxygen + squalene → (S)-2,3-epoxysqualene + H2O + NADP(+)  (endoplasmic reticulum)
   Genes: ERG1 [G0V703_NAUCC]

313. threonine aldolase, EC 4.1.2.48
   L-threonine → acetaldehyde + L-glycine  (cytoplasm)
   Genes: GLY1 [G0V8R2_NAUCC]

314. 3-oxoacyl-ACP reductase (3-hydroxybutanoyl-ACP), EC 1.1.1.100
   H+ + NADPH + acetoacetyl-ACP → NADP(+) + 3-hydroxybutanoyl-ACP  (mitochondrion)
   Genes: OAR1 [G0VJC7_NAUCC]

315. 3-oxoacyl-ACP reductase (3-hydroxyhexanoyl-ACP), EC 1.1.1.100
   H+ + NADPH + 3-oxo-hexanoyl-ACP → NADP(+) + 3-hydroxyhexanoyl-ACP  (mitochondrion)
   Genes: OAR1 [G0VJC7_NAUCC]

316. 3-oxoacyl-ACP reductase (3-hydroxyoctanoyl-ACP), EC 1.1.1.100
   H+ + NADPH + 3-oxo-octanoyl-ACP → NADP(+) + 3-hydroxyoctanoyl-ACP  (mitochondrion)
   Genes: OAR1 [G0VJC7_NAUCC]

317. acetyl-CoA C-acyltransferase (acetyl-CoA), EC 2.3.1.16
   CoA + acetoacetyl-CoA → 2 acetyl-CoA  (peroxisome)
   Genes: POT1 [Naumovozyma_castellii@Seq_3382]

318. acetyl-CoA C-acyltransferase (butanoyl-CoA), EC 2.3.1.16
   CoA + 3-oxohexanoyl-CoA → acetyl-CoA + butanoyl-CoA  (peroxisome)
   Genes: POT1 [Naumovozyma_castellii@Seq_3382]

319. acetyl-CoA C-acyltransferase (hexanoyl-CoA), EC 2.3.1.16
   CoA + 3-oxooctanoyl-CoA → acetyl-CoA + hexanoyl-CoA  (peroxisome)
   Genes: POT1 [Naumovozyma_castellii@Seq_3382]

320. acetyl-CoA C-acyltransferase (stearoyl-CoA), EC 2.3.1.16
   CoA + 3-oxoicosanoyl-CoA → acetyl-CoA + stearoyl-CoA  (peroxisome)
   Genes: POT1 [Naumovozyma_castellii@Seq_3382]

321. acetyl-CoA C-acyltransferase (icosanoyl-CoA), EC 2.3.1.16
   CoA + 3-oxodocosanoyl-CoA → acetyl-CoA + icosanoyl-CoA  (peroxisome)
   Genes: POT1 [Naumovozyma_castellii@Seq_3382]

322. acetyl-CoA C-acyltransferase (docosanoyl-CoA), EC 2.3.1.16
   CoA + 3-oxotetracosanoyl-CoA → acetyl-CoA + docosanoyl-CoA  (peroxisome)
   Genes: POT1 [Naumovozyma_castellii@Seq_3382]

323. acetyl-CoA C-acyltransferase (cis-tetradec-7-enoyl-CoA), EC 2.3.1.16
   CoA + 3-oxo-cis-hexadec-9-enoyl-CoA → acetyl-CoA + cis-tetradec-7-enoyl-CoA  (peroxisome)
   Genes: POT1 [Naumovozyma_castellii@Seq_3382]

324. acetyl-CoA C-acyltransferase (cis-dodec-5-enoyl-CoA), EC 2.3.1.16
   CoA + 3-oxo-cis-tetradec-7-enoyl-CoA → acetyl-CoA + cis-dodec-5-enoyl-CoA  (peroxisome)
   Genes: POT1 [Naumovozyma_castellii@Seq_3382]

325. acetyl-CoA C-acyltransferase (cis-dec-3-enoyl-CoA), EC 2.3.1.16
   CoA + 3-oxo-cis-dodec-5-enoyl-CoA → acetyl-CoA + cis-dec-3-enoyl-CoA  (peroxisome)
   Genes: POT1 [Naumovozyma_castellii@Seq_3382]

326. acetyl-CoA C-acyltransferase (cis-hexadec-7-enoyl-CoA), EC 2.3.1.16
   CoA + 3-oxo-cis-octadec-9-enoyl-CoA → acetyl-CoA + cis-hexadec-7-enoyl-CoA  (peroxisome)
   Genes: POT1 [Naumovozyma_castellii@Seq_3382]

327. acetyl-CoA C-acyltransferase (cis-tetradec-5-enoyl-CoA), EC 2.3.1.16
   CoA + 3-oxo-cis-hexadec-7-enoyl-CoA → acetyl-CoA + cis-tetradec-5-enoyl-CoA  (peroxisome)
   Genes: POT1 [Naumovozyma_castellii@Seq_3382]

328. acetyl-CoA C-acyltransferase (cis-dodec-3-enoyl-CoA), EC 2.3.1.16
   CoA + 3-oxo-cis-tetradec-5-enoyl-CoA → acetyl-CoA + cis-dodec-3-enoyl-CoA  (peroxisome)
   Genes: POT1 [Naumovozyma_castellii@Seq_3382]

329. 2-deoxy-D-arabino-heptulosonate 7-phosphate synthetase (arm)
   D-erythrose 4-phosphate + H2O + phosphoenolpyruvate → pmet_r_0020  (mitochondrion)
   Genes: ARO3 [G0V816_NAUCC] or ARO4 [G0VIU8_NAUCC]

330. 2-deoxy-D-arabino-heptulosonate 7-phosphate synthetase (No1)
   pmet_r_0020 [mitochondrion] + 2.3742e-05 prot_G0V816 [cytoplasm] → 7-phospho-2-dehydro-3-deoxy-D-arabino-heptonic acid [mitochondrion] + phosphate [mitochondrion]
   Genes: ARO3 [G0V816_NAUCC]

331. 2-deoxy-D-arabino-heptulosonate 7-phosphate synthetase (No2)
   pmet_r_0020 [mitochondrion] + 2.3742e-05 prot_G0VIU8 [cytoplasm] → 7-phospho-2-dehydro-3-deoxy-D-arabino-heptonic acid [mitochondrion] + phosphate [mitochondrion]
   Genes: ARO4 [G0VIU8_NAUCC]

332. 2-oxo-4-methyl-3-carboxypentanoate decarboxylation (No1)
   (2S)-2-isopropyl-3-oxosuccinate [mitochondrion] + H+ [mitochondrion] + 2.2474e-07 prot_G0VL14 [cytoplasm] → 4-methyl-2-oxopentanoate [mitochondrion] + CO2 [mitochondrion]
   Genes: BAT1 [G0VL14_NAUCC]

333. acetolactate synthase (arm)
   H+ + 2 pyruvate → pmet_r_0097  (mitochondrion)
   Genes: (ILV6 [G0VDA9_NAUCC] and NCAS0F01500 [G0VGL3_NAUCC]) or NCAS0F01500 [G0VGL3_NAUCC]

334. acetolactate synthase (No1)
   3.4507e-05 prot_G0VDA9 [cytoplasm] + 3.4507e-05 prot_G0VGL3 [cytoplasm] + pmet_r_0097 [mitochondrion] → 2-acetyllactic acid [mitochondrion] + CO2 [mitochondrion]
   Genes: ILV6 [G0VDA9_NAUCC] and NCAS0F01500 [G0VGL3_NAUCC]

335. acetohydroxy acid isomeroreductase (No1)
   2-acetyllactic acid [mitochondrion] + H+ [mitochondrion] + NADPH [mitochondrion] + 0.00039683 prot_G0VKQ6 [cytoplasm] → (R)-2,3-dihydroxy-3-methylbutanoate [mitochondrion] + NADP(+) [mitochondrion]
   Genes: ILV5 [G0VKQ6_NAUCC]

336. dihydroxy-acid dehydratase (2,3-dihydroxy-3-methylbutanoate), EC 4.2.1.9
   (R)-2,3-dihydroxy-3-methylbutanoate → 3-methyl-2-oxobutanoate + H2O  (mitochondrion)
   Genes: ILV3 [G0VDW5_NAUCC]

337. acetolactate synthase (No2)
   3.4507e-05 prot_G0VGL3 [cytoplasm] + pmet_r_0097 [mitochondrion] → 2-acetyllactic acid [mitochondrion] + CO2 [mitochondrion]
   Genes: NCAS0F01500 [G0VGL3_NAUCC]

338. adenylate kinase (arm)
   AMP + ATP → pmet_r_0148  (cytoplasm)
   Genes: FAP7 [G0V922_NAUCC] or ADK1 [G0VBN2_NAUCC]

339. adenylate kinase (No1)
   pmet_r_0148 + 5.5556e-06 prot_G0V922 → 2 ADP  (cytoplasm)
   Genes: FAP7 [G0V922_NAUCC]

340. adenylate kinase (No2)
   pmet_r_0148 + 5.5556e-06 prot_G0VBN2 → 2 ADP  (cytoplasm)
   Genes: ADK1 [G0VBN2_NAUCC]

341. aldehyde dehydrogenase (2-phenylethanol, NAD) (No1)
   H+ + NADH + phenylacetaldehyde + 8.0515e-06 prot_G0V924 → 2-phenylethanol + NAD  (cytoplasm)
   Genes: SFA1 [G0V924_NAUCC]

342. catalase (No1)
   2 hydrogen peroxide [peroxisome] + 2.2222e-09 prot_G0VBK4 [cytoplasm] → 2 H2O [peroxisome] + oxygen [peroxisome]
   Genes: CTA1 [G0VBK4_NAUCC]

343. formaldehyde dehydrogenase (No1)
   formaldehyde + glutathione + NAD + 3.1458e-06 prot_G0V924 → H+ + NADH + S-formylglutathione  (cytoplasm)
   Genes: SFA1 [G0V924_NAUCC]

344. hexokinase (D-fructose:ATP) (No1)
   ATP + D-fructose + 4.9781e-06 prot_G0VF23 → ADP + D-fructose 6-phosphate + H+  (cytoplasm)

345. hexokinase (D-glucose:ATP) (No1)
   ATP + D-glucose + 4.9781e-06 prot_G0VF23 → ADP + D-glucose 6-phosphate + H+  (cytoplasm)

346. hexokinase (D-mannose:ATP) (No1)
   ATP + D-mannose + 4.9781e-06 prot_G0VF23 → ADP + D-mannose 6-phosphate + H+  (cytoplasm)

347. L-hydroxyproline reductase (NADP) (No1)
   1-pyrroline-3-hydroxy-5-carboxylic acid + 2 H+ + NADPH + 4.0026e-07 prot_G0V9A6 → L-proline + NADP(+)  (cytoplasm)
   Genes: PRO3 [G0V9A6_NAUCC]

348. L-threonine deaminase (No1)
   L-threonine [mitochondrion] + 9.6787e-07 prot_G0V931 [cytoplasm] → 2-oxobutanoate [mitochondrion] + ammonium [mitochondrion]
   Genes: ILV1 [G0V931_NAUCC]

349. 2-aceto-2-hydroxybutanoate synthase (arm)
   2-oxobutanoate + H+ + pyruvate → pmet_r_0016  (mitochondrion)
   Genes: (ILV6 [G0VDA9_NAUCC] and NCAS0F01500 [G0VGL3_NAUCC]) or NCAS0F01500 [G0VGL3_NAUCC]

350. 2-aceto-2-hydroxybutanoate synthase (No1)
   pmet_r_0016 [mitochondrion] + 1.7253e-05 prot_G0VDA9 [cytoplasm] + 1.7253e-05 prot_G0VGL3 [cytoplasm] → (S)-2-acetyl-2-hydroxybutanoate [mitochondrion] + CO2 [mitochondrion]
   Genes: ILV6 [G0VDA9_NAUCC] and NCAS0F01500 [G0VGL3_NAUCC]

351. ketol-acid reductoisomerase (2-aceto-2-hydroxybutanoate) (No1)
   (S)-2-acetyl-2-hydroxybutanoate [mitochondrion] + H+ [mitochondrion] + NADPH [mitochondrion] + 0.00039683 prot_G0VKQ6 [cytoplasm] → (2R,3R)-2,3-dihydroxy-3-methylpentanoate [mitochondrion] + NADP(+) [mitochondrion]
   Genes: ILV5 [G0VKQ6_NAUCC]

352. dihydroxy-acid dehydratase (2,3-dihydroxy-3-methylpentanoate), EC 4.2.1.9
   (2R,3R)-2,3-dihydroxy-3-methylpentanoate → (S)-3-methyl-2-oxopentanoate + H2O  (mitochondrion)
   Genes: ILV3 [G0VDW5_NAUCC]

353. 2-aceto-2-hydroxybutanoate synthase (No2)
   pmet_r_0016 [mitochondrion] + 1.7253e-05 prot_G0VGL3 [cytoplasm] → (S)-2-acetyl-2-hydroxybutanoate [mitochondrion] + CO2 [mitochondrion]
   Genes: NCAS0F01500 [G0VGL3_NAUCC]

354. lanosterol synthase (No1)
   (S)-2,3-epoxysqualene + 7.6947e-07 prot_G0VIZ6 → lanosterol  (cytoplasm)
   Genes: ERG7 [G0VIZ6_NAUCC]

355. cytochrome P450 lanosterol 14-alpha-demethylase (NADP) (No1)
   2 H+ + lanosterol + 3 NADPH + 3 oxygen + 8.1699e-05 prot_G0VGV9 + 8.1699e-05 prot_G0VHU9 → 4,4-dimethyl-5alpha-cholesta-8,14,24-trien-3beta-ol + formate + 4 H2O + 3 NADP(+)  (cytoplasm)
   Genes: ERG11 [G0VHU9_NAUCC] and NCAS0F02460 [G0VGV9_NAUCC]

356. C-14 sterol reductase, EC 1.3.1.70
   4,4-dimethyl-5alpha-cholesta-8,14,24-trien-3beta-ol + H+ + NADPH → 14-demethyllanosterol + NADP(+)  (cytoplasm)
   Genes: ERG24 [G0VK92_NAUCC]

357. C-4 sterol methyl oxidase (4,4-dimethylzymosterol), EC 1.14.13.72
   14-demethyllanosterol + 3 H+ + 3 NADPH + 3 oxygen → 4beta-methylzymosterol-4alpha-carboxylic acid + 4 H2O + 3 NADP(+)  (cytoplasm)
   Genes: NCAS0A02420 [G0V5R2_NAUCC]

358. C-3 sterol dehydrogenase (4-methylzymosterol), EC 1.1.1.170
   4beta-methylzymosterol-4alpha-carboxylic acid + NAD → 3-dehydro-4-methylzymosterol + CO2 + H+ + NADH  (cytoplasm)
   Genes: ERG26 [G0V6I7_NAUCC]

359. C-3 sterol keto reductase (4-methylzymosterol), EC 1.1.1.270
   3-dehydro-4-methylzymosterol + H+ + NADPH → 4alpha-methylzymosterol + NADP(+)  (cytoplasm)
   Genes: ERG27 [G0V9I6_NAUCC]

360. C-4 methyl sterol oxidase, EC 1.14.13.72
   4alpha-methylzymosterol + H+ + NADPH + oxygen → H2O + NADP(+) + zymosterol intermediate 1a  (cytoplasm)
   Genes: NCAS0A02420 [G0V5R2_NAUCC]

361. C-4 methyl sterol oxidase, EC 1.14.13.72
   H+ + NADPH + oxygen + zymosterol intermediate 1a → 2 H2O + NADP(+) + zymosterol intermediate 1b  (cytoplasm)
   Genes: NCAS0A02420 [G0V5R2_NAUCC]

362. C-4 methyl sterol oxidase, EC 1.14.13.72
   H+ + NADPH + oxygen + zymosterol intermediate 1b → H2O + NADP(+) + zymosterol intermediate 1c  (cytoplasm)
   Genes: NCAS0A02420 [G0V5R2_NAUCC]

363. nucleoside diphosphate kinase (No1)
   ATP + dADP + 1.3323e-07 prot_G0VJE4 → ADP + dATP  (cytoplasm)
   Genes: YNK1 [G0VJE4_NAUCC]

364. nucleoside diphosphate kinase (No1)
   ATP + dCDP + 1.3323e-07 prot_G0VJE4 → ADP + dCTP  (cytoplasm)
   Genes: YNK1 [G0VJE4_NAUCC]

365. nucleoside diphosphate kinase (No1)
   ATP + dGDP + 1.3323e-07 prot_G0VJE4 → ADP + dGTP  (cytoplasm)
   Genes: YNK1 [G0VJE4_NAUCC]

366. nucleoside diphosphate kinase (No1)
   ATP + dTDP + 2.0886e-05 prot_G0VJE4 → ADP + dTTP  (cytoplasm)
   Genes: YNK1 [G0VJE4_NAUCC]

367. nucleoside diphosphate kinase (No1)
   ATP + GDP + 1.3323e-07 prot_G0VJE4 → ADP + GTP  (cytoplasm)
   Genes: YNK1 [G0VJE4_NAUCC]

368. nucleoside diphosphate kinase (No1)
   ATP + IDP + 1.3323e-07 prot_G0VJE4 → ADP + ITP  (cytoplasm)
   Genes: YNK1 [G0VJE4_NAUCC]

369. nucleoside-diphosphate kinase (ATP:UDP) (No1)
   ATP + UDP + 1.3323e-07 prot_G0VJE4 → ADP + UTP  (cytoplasm)
   Genes: YNK1 [G0VJE4_NAUCC]

370. proline oxidase (NAD) (No1)
   FAD [mitochondrion] + L-proline [mitochondrion] + 0.00015319 prot_G0VCU5 [cytoplasm] → 1-pyrroline-5-carboxylate [mitochondrion] + FADH2 [mitochondrion]
   Genes: PUT1 [G0VCU5_NAUCC]

371. pyrroline-5-carboxylate reductase (No1)
   1-pyrroline-5-carboxylate + 2 H+ + NADPH + 4.0026e-07 prot_G0V9A6 → L-proline + NADP(+)  (cytoplasm)
   Genes: PRO3 [G0V9A6_NAUCC]

372. pyruvate dehydrogenase (No1)
   CoA [mitochondrion] + NAD [mitochondrion] + pyruvate [mitochondrion] + 3.9739e-06 prot_G0VKJ3 [cytoplasm] + 3.9739e-06 prot_G0V725 [cytoplasm] + 3.9739e-06 prot_G0V9G1 [cytoplasm] + 3.9739e-06 prot_G0VIE2 [cytoplasm] + 3.9739e-06 prot_G0VIX5 [cytoplasm] → acetyl-CoA [mitochondrion] + CO2 [mitochondrion] + NADH [mitochondrion]
   Genes: PDB1 [G0VIX5_NAUCC] and PDA1 [G0V9G1_NAUCC] and NCAS0J00500 [G0VKJ3_NAUCC] and PDX1 [G0V725_NAUCC] and LAT1 [G0VIE2_NAUCC]

373. sulfate adenylyltransferase (No1)
   ATP + H+ + sulphate + 0.00018643 prot_G0VDX4 → 5'-adenylyl sulfate + diphosphate  (cytoplasm)
   Genes: MET3 [G0VDX4_NAUCC]

374. tetrahydrofolate aminomethyltransferase (No1)
   5,10-methenyl-THF [mitochondrion] + H2O [mitochondrion] + 3.0899e-07 prot_G0V763 [cytoplasm] + 3.0899e-07 prot_G0V801 [cytoplasm] + 3.0899e-07 prot_G0VEH3 [cytoplasm] + 3.0899e-07 prot_G0VKJ3 [cytoplasm] → 5-formyltetrahydrofolic acid [mitochondrion] + H+ [mitochondrion]
   Genes: GCV3 [G0V763_NAUCC] and GCV1 [G0V801_NAUCC] and NCAS0J00500 [G0VKJ3_NAUCC] and GCV2 [G0VEH3_NAUCC]

375. CAAX farnesyltransferase, EC 2.5.1.58
   4-hydroxybenzoate + nonaprenyl diphosphate → diphosphate + 2 H+ + nonaprenyl 4-hydroxybenzoate  (cytoplasm)
   Genes: RAM1 [G0V9Q0_NAUCC] and RAM2 [G0VJH8_NAUCC]

376. CAAX farnesyltransferase (reversible), EC 2.5.1.58
   diphosphate + 2 H+ + nonaprenyl 4-hydroxybenzoate → 4-hydroxybenzoate + nonaprenyl diphosphate  (cytoplasm)
   Genes: RAM1 [G0V9Q0_NAUCC] and RAM2 [G0VJH8_NAUCC]

377. itaconate-CoA ligase (ADP-forming) (No1)
   ATP [mitochondrion] + CoA [mitochondrion] + itaconate [mitochondrion] + 4.7241e-06 prot_G0VG31 [cytoplasm] + 4.7241e-06 prot_G0VJ61 [cytoplasm] → ADP [mitochondrion] + itaconyl-CoA [mitochondrion] + phosphate [mitochondrion]
   Genes: LSC2 [G0VG31_NAUCC] and LSC1 [G0VJ61_NAUCC]

378. itaconate-CoA ligase (ADP-forming) (reversible) (No1)
   ADP [mitochondrion] + itaconyl-CoA [mitochondrion] + phosphate [mitochondrion] + 1.2626e-05 prot_G0VG31 [cytoplasm] + 1.2626e-05 prot_G0VJ61 [cytoplasm] → ATP [mitochondrion] + CoA [mitochondrion] + itaconate [mitochondrion]
   Genes: LSC2 [G0VG31_NAUCC] and LSC1 [G0VJ61_NAUCC]

379. nucleoside diphosphate kinase (No1)
   ATP + dIDP + 1.3323e-07 prot_G0VJE4 → ADP + dITP  (cytoplasm)
   Genes: YNK1 [G0VJE4_NAUCC]

380. nucleoside diphosphate kinase (reversible) (No1)
   ADP + dITP + 2.0886e-05 prot_G0VJE4 → ATP + dIDP  (cytoplasm)
   Genes: YNK1 [G0VJE4_NAUCC]

381. nucleoside diphosphate kinase (No1)
   ATP + dUDP + 1.3323e-07 prot_G0VJE4 → ADP + dUTP  (cytoplasm)
   Genes: YNK1 [G0VJE4_NAUCC]

382. nucleoside diphosphate kinase (reversible) (No1)
   ADP + dUTP + 2.0886e-05 prot_G0VJE4 → ATP + dUDP  (cytoplasm)
   Genes: YNK1 [G0VJE4_NAUCC]